Urea cycle in Ramlibacter pinisoli

Class: Nitrogen metabolism. Proteins placed by automatic annotation (unreviewed entries).

Sub-pathway: L-ornithine and urea from L-arginine
Step 1 of 1: arginase (EC 3.5.3.1). Genes: rocF (GON04_13465, A0A6N8IU81)
  L-arginine + H2O = urea + L-ornithine [RHEA:20569]
